Beta-alanine metabolism in Treponema socranskii subsp paredis ATCC 35535
Subsystem of AGORA2 Treponema socranskii subsp paredis ATCC 35535, a genome-scale metabolic model of Treponema socranskii subsp paredis ATCC 35535, version 2.01. It holds 3 reactions and 1 gene.

1. Aminobutyraldehyde Dehydrogenase, EC 1.2.1.-, 1.2.1.19, 1.2.1.3
   4-Aminobutanal + H2O + NAD+ => 4-Aminobutanoate + 2 H+ + NADH  (cytosol)
   Genes: HMPREF1221_RS08455
   Rhea 19108; KEGG R02549; MetaNetX MNXR95191

2. 4-Aminobutyraldehyde:nad[c]+ oxidoreductase, EC 1.2.1.3
   4-Aminobutanal + H2O + NADP+ <=> 4-Aminobutanoate + 2 H+ + NADPH  (cytosol)
   Genes: HMPREF1221_RS08455
   MetaNetX MNXR14923

3. Beta-Aminopropion Aldehyde:NAD+ Oxidoreductase
   beta-Aminopropion aldehyde + H2O + NAD+ => beta-alanine + 2 H+ + NADH  (cytosol)
   Genes: HMPREF1221_RS08455
   MetaNetX MNXR95891